A KEGG organism pathway
Organism: Bartonella grahamii (Prokaryotes > Bacteria > Alphaproteobacteria > Bartonella)
Genes are placed on KEGG's reference pathway by orthology. The organism may not use every step.

Genes
- hfq (Bgr_11540): host factor-I protein Hfq [K03666]
- Bgr_07290: 2-dehydro-3-deoxyphosphoheptonatealdolase [K01626; EC 2.5.1.54]
- livJ (Bgr_11020): branched chain aa ABC transporter, periplasmic aa-binding protein [K01999]
- livH (Bgr_11030): branched chain amino acid ABC transporter, permease protein [K01997]
- livM (Bgr_11040): high-affinity branched-chain amino acid transporter, permease protein [K01998]
- livG (Bgr_11050): high-affinity branched-chain amino acid transport, ATP-binding protein [K01995]
- livF (Bgr_11060): high-affinity branched-chain amino acid transport, ATP-binding protein [K01996]
- zur (Bgr_15520): transcriptional regulator, Fur family [K09823]
- ribD (Bgr_11470): riboflavin biosynthesis protein ribD [K11752; EC 3.5.4.26, 1.1.1.193]
- Bgr_09550: ABC transporter, periplasmic oligopeptide-binding protein [K02035]
- Bgr_09570: ABC transporter, periplasmic oligopeptide-binding protein [K02035]
- Bgr_09590: ABC transporter, periplasmic oligopeptide-binding protein [K02035]
- Bgr_09640: ABC transporter, periplasmic oligopeptide-binding protein [K02035]
- dppA (Bgr_09650): ABC dipeptide transporter, substrate-binding subunit DdpA [K02035]
- dppB (Bgr_09660): ABC dipeptide transporter, inner membrane subunit DppB [K02033]
- dppC (Bgr_09670): ABC dipeptide transporter, permease protein DppC [K02034]
- dppD (Bgr_09680): dipeptide ABC transporter, ATP-binding protein [K02031]
- dppF (Bgr_09690): dipeptide ABC transporter, ATP-binding protein [K02032]
- yidC (Bgr_09380): preprotein translocase subunit YidC [K03217]
- secD (Bgr_07450): protein-export membrane protein [K12257]
- secE (Bgr_06870): preprotein translocase subunit SecE [K03073]
- Bgr_06510: preprotein translocase SecG subunit [K03075]
- secY (Bgr_13060): preprotein translocase subunit SecY [K03076]
- Bgr_06460: preprotein translocase YajC subunit [K03210]
- secA (Bgr_02090): preprotein translocase subunit SecA [K03070; EC 7.4.2.8]
- ftsY (Bgr_20200): cell division protein FtsY [K03110]
- secB (Bgr_01000): protein-export protein SecB [K03071]
- ffh (Bgr_19640): signal recognition particle protein [K03106; EC 3.6.5.4]
- vblB2 (Bgr_p00060): VblB2 protein [K20528]

Compounds on the reference map, across all species
Oxygen; Orthophosphate; Sulfate; Succinate semialdehyde; 4-Aminobutanoate; L-Noradrenaline; L-Adrenaline; L-Fucose; N-Butyryl-L-homoserine lactone; N-(3-Oxooctanoyl)homoserine lactone; N-Heptanoylhomoserine lactone; N-(3-Hydroxy-7-cis-tetradecenoyl)homoserine lactone; 2-Heptyl-3-hydroxy-quinolone; AI-2; 3',5'-Cyclic diGMP; CAI-1; N-Acyl-L-homoserine lactone; cis-11-Methyl-2-dodecenoic acid; 2-Heptyl-4(1H)-quinolone; N-(4-Coumaroyl)-L-homoserine lactone; (4S)-4-Hydroxy-5-phosphooxypentane-2,3-dione; N-(3-Hydroxybutanoyl)-L-homoserine lactone; N-Hexanoyl-L-homoserine lactone; N-(3-Oxohexanoyl)-L-homoserine lactone; N-Octanoyl-L-homoserine lactone; N-3-Hydroxyoctanoyl-L-homoserine lactone; N-3-Oxo-dodecanoyl-L-homoserine lactone; cis-2-Dodecenoic acid; AIP-1; CSP; CSP; Blp; SHP2; SHP3; cCF10; iCF10; cAD1; iAD1; ComX pheromone; PhrA pentapeptide; PhrC pentapeptide; PhrE pentapeptide; PhrF pentapeptide; PhrG pentapeptide; PhrH pentapeptide; PhrK pentapeptide; NprX peptide; PapR peptide; AIP-2; AIP-3; AIP-4; AgrD peptide; AgrD1 peptide; GBAP; R-THMF

This pathway is Quorum sensing - Bartonella grahamii.
KEGG pathway bgr02024
Class: Cellular Processes > Cellular community - prokaryotes

Quorum sensing (QS) is a regulatory system that allows bacteria to share information about cell density and adjust gene expression accordingly. All QS bacteria produce and release chemical signal molecules called autoinducers (AIs) that increase in concentration as a function of cell density. The most commonly studied AIs belong to one of the following three categories: acylated homoserine lactones, also referred to as AI-1, used by Gram-negative bacteria; peptide signals, used by Gram-positive bacteria; and AI-2, used by both Gram-negative and Gram-positive bacteria. QS can be divided into at least 4 steps: production of AIs by the bacterial cell; release of AIs, either actively or passively, into the surrounding environment; recognition of AIs by specific receptors; and leading to changes in gene regulation once they exceed a threshold concentration. The processes controlled by QS include virulence, competence, conjugation, antibiotic production, motility, sporulation, and biofilm formation.
